Protein export - Methylobacter arcticus
KEGG pathway maac03060
Organism: Methylobacter arcticus (Prokaryotes > Bacteria > other Gammaproteobacteria > Methylobacter)
Genes are placed on KEGG's reference pathway by orthology. The organism may not use every step.
Only part of this genome's gene assignments is listed here.
Class: Genetic Information Processing > Folding, sorting and degradation

Genes
ffs (ABXJ76_14100): signal recognition particle 4.5S RNA [K01983]
secG (ABXJ76_14430): preprotein translocase subunit SecG [K03075]
